A KEGG organism pathway
Organism: Adelges cooleyi (spruce gall adelgid) (Eukaryotes > Animals > Insects > other Insecta)
Projected from a reference pathway through KEGG orthologs, so not all of it need apply to this organism.

Interactions and regulation (reference wiring, genes placed by orthology)
* Key: -> activation, -| inhibition, => induced expression, =| repressed expression, --- binding, -+- dissociation, ..> indirect effect, -/- lost interaction, ... state change.
* 126836218 [NRCAM] --- 126836218 [NRCAM]
* 126836218 [NRCAM] -> PlexA; 126846128 [ANK2]
* 126846128 [ANK2] --- kst/beta-Spec/alpha-Spec
* 126847547 [NTN1] --- 126837181 [DCC]
* 126837181 [DCC] -> Fak; sl
* Fak -> Src64B
* Src64B -> Rho1/126836588 [RHOA]
* sl -> D-myo-Inositol 1,4,5-trisphosphate
* 126847547 [NTN1] --- the complex of unc-5 + 126837181 [DCC]
* the complex of unc-5 + 126837181 [DCC] -> csw
* Src64B -> the complex of unc-5 + 126837181 [DCC] (phosphorylation)
* Fak -> the complex of unc-5 + 126837181 [DCC] (phosphorylation)
* cno -> 126837231 [RAP1A]
* PDZ-GEF -> 126837231 [RAP1A]
* sli --- 126842985 [ROBO2]
* 126842985 [ROBO2] -> 126846102 [SRGAP]; Abl
* 126842985 [ROBO2] -| Akt
* 126846102 [SRGAP] -| Cdc42; Rho1/126836588 [RHOA]
* Akt -| 126834155 [GSK3B] (phosphorylation)
* Magi -> 126837231 [RAP1A]
* 126846102 [SRGAP] -| the complex of 126832942 [MYH9s]/126836407 [MYH9s] + sqh/126839063 [MYL6]/126846487 [MYL6]
* the complex of 126838262 [WASL] + mbt -> 126842971 [ACTB_G1]/126847500 [ACTB_G1]
* cora --- alpha-Spec
* Cdc42 -> IRSp53
* IRSp53 -> 126842971 [ACTB_G1]/126847500 [ACTB_G1] (indirect effect)
* Pax -| Arf51F
* Arf51F -> Mtl/126834661 [RAC1]/126840894 [RAC1]
* Lar --- Lar
* Lar -> Liprin-alpha; CASK
* Liprin-alpha -> Grip
* 126834411 [LRRC4C] --- Lar
* sns --- sns; 126844552 [KIRREL]
* 126844552 [KIRREL] -> pyd; the complex of 126844897 [PARD3] + par-6 + aPKC; CASK
* pyd -> Magi (indirect effect)
* Magi -> 126842971 [ACTB_G1]/126847500 [ACTB_G1]
* sns -> pyd; the complex of 126844897 [PARD3] + par-6 + aPKC
* 126844552 [KIRREL] --- sns; 126844552 [KIRREL]
* 126838262 [WASL] -> Arpc5 group (Arpc5, Arpc4, Arpc3A, Arpc1, Arp3, Arp2, Arpc2) (indirect effect)
* Arpc5 group -> 126842971 [ACTB_G1]/126847500 [ACTB_G1]
* Rho1 group (Rho1, Mtl, 126836588 [RHOA], 126834661 [RAC1], 126840894 [RAC1]) -> Fak; Pax; 126847223 [MYLK] (indirect effect)
* Rho1 group -> Actn
* Actn --- 126842971 [ACTB_G1]/126847500 [ACTB_G1]
* Pkc53E -> 126836133 [P38]; bsk; 126833651 [ERK]/126844068 [ERK] (indirect effect)
* Dok -> vap (indirect effect)
* cno -> Actn; 126838814 [SORBS1]; Vinc; Cdc42
* Actn -> 126842971 [ACTB_G1]/126847500 [ACTB_G1]
* Cdc42 -> 126840913 [IQGAP1] (indirect effect)
* 126837231 [RAP1A] -> 126840913 [IQGAP1] (indirect effect)
* 126838814 [SORBS1] -> 126842971 [ACTB_G1]/126847500 [ACTB_G1]
* Vinc -> 126842971 [ACTB_G1]/126847500 [ACTB_G1]
* CASK -> 126842971 [ACTB_G1]/126847500 [ACTB_G1] (indirect effect)
* vari -> 126842971 [ACTB_G1]/126847500 [ACTB_G1] (indirect effect)
* sl -> Calcium cation (indirect effect)
* sl -> 126833651 [ERK]/126844068 [ERK] (indirect effect)
* cora -> 126842971 [ACTB_G1]/126847500 [ACTB_G1] (indirect effect)
* drk -> Pi3K92E/126838240 [PIK3R1_2_3] (indirect effect)
* Pi3K92E/126838240 [PIK3R1_2_3] -> Akt (indirect effect)
* Vav -> sl (indirect effect)
* Pi3K92E/126838240 [PIK3R1_2_3] -> Pdk1 (indirect effect)
* Pdk1 -> Akt (indirect effect)

Genes
* 126847223: myosin light chain kinase, smooth muscle-like isoform X1 [K00907; EC 2.7.11.18]
* Pi3K92E (126840889): phosphatidylinositol 4,5-bisphosphate 3-kinase catalytic subunit delta isoform [K00922; EC 2.7.1.153]
* sl (126840281): 1-phosphatidylinositol 4,5-bisphosphate phosphodiesterase gamma-1 [K01116; EC 3.1.4.11]
* 126838240: phosphatidylinositol 3-kinase regulatory subunit gamma isoform X1 [K02649]
* Pkc53E (126843115): calcium-dependent protein kinase C isoform X1 [K02677; EC 2.7.11.13]
* 126834155: glycogen synthase kinase-3-like isoform X1 [K03083; EC 2.7.11.26]
* Traf6 (126843453): TNF receptor-associated factor 6 isoform X1 [K03175; EC 2.3.2.27]
* 126844897: partitioning defective protein 3 [K04237]
* vap (126842781): Ras GTPase-activating protein 1 [K04352]
* 126837231: Ras-related protein Rap-1A [K04353]
* Cad96Ca (126846872): tyrosine kinase receptor Cad96Ca [K04362; EC 2.7.10.1]
* drk (126834202): growth factor receptor-bound protein 2 [K04364]
* Dsor1 (126837924): dual specificity mitogen-activated protein kinase kinase dSOR1 isoform X1 [K04368; EC 2.7.12.2]
* 126833651: mitogen-activated protein kinase 1-like [K04371; EC 2.7.11.24]
* 126844068: mitogen-activated protein kinase 1-like [K04371; EC 2.7.11.24]
* 126834661: ras-related protein Rac1 [K04392]
* Mtl (126839272): ras-related C3 botulinum toxin substrate 1 [K04392]
* 126840894: ras-like GTP-binding protein RhoL [K04392]
* Cdc42 (126835513): cdc42 homolog [K04393]
* bsk (126837874): stress-activated protein kinase JNK isoform X1 [K04440; EC 2.7.11.24]
* 126836133: mitogen-activated protein kinase p38b-like isoform X1 [K04441; EC 2.7.11.24]
* Akt (126846323): RAC serine/threonine-protein kinase [K04456; EC 2.7.11.1]
* Rho1 (126835724): ras-like GTP-binding protein Rho1 isoform X1 [K04513]
* 126836588: ras-like GTP-binding protein rhoA [K04513]
* Appl (126834913): amyloid-beta-like protein isoform X1 [K04520]
* shaker (126834942): potassium voltage-gated channel Shaker-related subfamily A member 1 [K04874]
* 126837024: transient receptor potential cation channel subfamily C member 6 [K04969]
* IRSp53 (126834495): uncharacterized protein LOC126834495 [K05627]
* Magi (126844699): atrophin-1 interacting protein 3 (BAI1-associated protein 1) [K05631]
* 126842971: actin, muscle [K05692]
* 126847500: actin-5C [K05692]
* Lar (126847449): tyrosine-protein phosphatase Lar isoform X1 [K05695; EC 3.1.3.48]
* Actn (126837412): alpha-actinin, sarcomeric isoform X1 [K05699]
* Vinc (126844693): vinculin [K05700]
* pyd (126839069): tight junction protein 1 [K05701]
* cno (126841157): afadin [K05702]
* Src64B (126838345): tyrosine-protein kinase Src64B [K05704; EC 2.7.10.2]
* mys (126842011): integrin beta-PS isoform X1 [K05719]
* Fak (126837816): focal adhesion kinase 1 isoform X1 [K05725; EC 2.7.10.2]
* Csk (126846299): tyrosine-protein kinase CSK [K05728; EC 2.7.10.4]
* Vav (126841717): guanine nucleotide exchange factor VAV [K05730]
* mbt (126846766): serine/threonine-protein kinase PAK mbt [K05736; EC 2.7.11.1]
* Arpc5 (126837058): actin-related protein 2/3 complex subunit 5-B [K05754]
* Arpc4 (126846515): actin-related protein 2/3 complex subunit 4 [K05755]
* Arpc3A (126846131): actin-related protein 2/3 complex subunit 3 [K05756]
* Arpc1 (126834095): actin-related protein 2/3 complex subunit 1A isoform X1 [K05757]
* Arpc2 (126838655): probable actin-related protein 2/3 complex subunit 2 [K05758]
* Pax (126838242): paxillin [K05760]
* aPKC (126836244): atypical protein kinase C isoform X1 [K06069; EC 2.7.11.13]
* 126838814: sorbin and SH3 domain containing protein 1 [K06086]
* par-6 (126838717): partitioning defective protein 6 [K06093]
* CASK (126838777): peripheral plasma membrane protein CASK isoform X1 [K06103; EC 2.7.11.1]
* alpha-Spec (126847351): spectrin alpha, non-erythrocytic (fodrin) [K06114]
* beta-Spec (126832957): spectrin beta chain isoform X1 [K06115]
* kst (126839114): spectrin beta chain, non-erythrocytic 1 isoform X1 [K06115]
* Pdk1 (126847387): 3-phosphoinositide-dependent protein kinase 1 isoform X1 [K06276; EC 2.7.11.1]
* Fas2 (126847209): fasciclin-2 isoform X1 [K06491]
* Abl (126845913): tyrosine-protein kinase Abl [K06619; EC 2.7.10.2]
* 126842985: roundabout homolog 2-like isoform X1 [K06754]
* 126836218: neuronal cell adhesion molecule [K06756]
* 126837181: deleted in colorectal carcinoma [K06765]
* PlexA (126841145): plexin A [K06820]
* sli (126833620): slit 2 [K06839]
* 126847547: netrin 1 [K06843]
* csw (126839004): tyrosine-protein phosphatase non-receptor type 11 [K07293; EC 3.1.3.48]
* 126833745: tubulin alpha-2 chain isoform X1 [K07374]
* 126835207: tubulin alpha-1 chain [K07374]
* 126836510: tubulin alpha-1 chain-like [K07374]
* 126836731: tubulin alpha-1 chain-like [K07374]
* 126838120: tubulin alpha-1C chain [K07374]
* 126841698: tubulin alpha-4 chain-like [K07374]
* 126841977: tubulin alpha-4 chain-like [K07374]
* 126844278: tubulin alpha-1 chain-like [K07374]
* 126833761: tubulin beta chain-like [K07375]
* 126837145: tubulin beta chain-like [K07375]
* 126841346: tubulin beta chain-like [K07375]
* 126846885: tubulin beta chain-like [K07375]
* 126847410: tubulin beta-1 chain [K07375]
* Nlg3 (126839294): neuroligin-4, X-linked [K07378]
* Nrx-IV (126833470): contactin associated protein-like 2 [K07380]
* unc-5 (126834601): netrin receptor unc-5 [K07521]
* 126834411: netrin-G1 ligand [K07523]
* 126846102: SLIT-ROBO Rho GTPase-activating protein 1-like isoform X1 [K07526]
* Arf51F (126836129): ADP-ribosylation factor 6 [K07941]
* PDZ-GEF (126839308): Rap guanine nucleotide exchange factor 2 [K08018]
* 126846128: uncharacterized protein LOC126846128 isoform X1 [K09255]
* 126832942: myosin heavy chain, non-muscle-like [K10352]
* 126836407: myosin heavy chain, non-muscle-like isoform X1 [K10352]
* 126846716: dynein light chain LC8-type [K10418]
* 126839063: myosin-2 essential light chain-like isoform X1 [K12751]
* 126846487: myosin-2 essential light chain-like isoform X1 [K12751]
* sqh (126834726): myosin regulatory light chain sqh [K12757]
* Arr2 (126840276): arrestin-2 [K13805]
* 126840913: ras GTPase-activating-like protein IQGAP1 [K16848]
* Arp2 (126841216): actin-related protein 2 [K17260]
* Arp3 (126840535): actin-related protein 3 [K18584]
* 126835540: protein MTSS 2-like isoform X1 [K20128]
* Dok (126844325): docking protein 2 [K20234]
* Grip (126839388): glutamate receptor-interacting protein 2 isoform X1 [K20251]
* 126838262: actin nucleation-promoting factor WASL-like [K23612]
* cora (126840013): band 4.1-like protein 1/2/3 [K23961]
* sns (126844583): nephrin [K24496]
* 126844552: Kirrel/Neph family protein [K25874]
* Liprin-alpha (126837882): liprin-alpha-1 isoform X1 [K26226]
* vari (126837263): MAGUK p55 subfamily member 6 [K28619]

Name of this pathway: IgSF CAM signaling - Adelges cooleyi (spruce gall adelgid)
KEGG pathway acoo04517
